FMN biosynthesis in Sclerotinia borealis F-4128

Class: Cofactor biosynthesis. Proteins placed by automatic annotation (unreviewed entries).

Sub-pathway: FMN from riboflavin (ATP route)
Step 1 of 1: riboflavin kinase (EC 2.7.1.26). Genes: SBOR_4006 (W9CM52)
  riboflavin + ATP = FMN + ADP + H(+) [RHEA:14357]
